Organism: Peptoniphilus duerdenii ATCC BAA-1640. Proteins placed by automatic annotation (unreviewed entries).

Sub-pathway: (S)-dihydroorotate from bicarbonate
Step 2 of 3: aspartate carbamoyltransferase (EC 2.1.3.2). Genes: pyrB (HMPREF9225_1126, E0NLP6)
  carbamoyl phosphate + L-aspartate = N-carbamoyl-L-aspartate + phosphate + H(+) [RHEA:20013]
Step 3 of 3: dihydroorotase (EC 3.5.2.3). Genes: pyrC (HMPREF9225_1882, E0NNZ3)
  (S)-dihydroorotate + H2O = N-carbamoyl-L-aspartate + H(+) [RHEA:24296]

Sub-pathway: UMP from orotate
Step 1 of 2: orotate phosphoribosyltransferase (EC 2.4.2.10). Genes: pyrE (HMPREF9225_1549, E0NN10)
  orotidine 5'-phosphate + diphosphate = orotate + 5-phospho-alpha-D-ribose 1-diphosphate [RHEA:10380]
Step 2 of 2: orotidine-5'-phosphate decarboxylase (EC 4.1.1.23). Genes: pyrF (HMPREF9225_1550, E0NN11)
  orotidine 5'-phosphate + H(+) = UMP + CO2 [RHEA:11596]

Not placed at a step:
Member. Genes: pyrD (HMPREF9225_1129, E0NLP9)
  (S)-dihydroorotate + A = orotate + AH2 [RHEA:18073]

Pathway: UMP biosynthesis via de novo pathway (pyrimidine metabolism) in Peptoniphilus duerdenii ATCC BAA-1640.
